Urea degradation in Pasteurella dagmatis ATCC 43325

Class: Nitrogen metabolism. Proteins placed by automatic annotation (unreviewed entries).

Sub-pathway: CO(2) and NH(3) from urea (urease route)
Step 1 of 1: urease (EC 3.5.1.5). Genes: ureC (HMPREF0621_1561, C9PRD7), ureB (HMPREF0621_1562, C9PRD8), ureA (HMPREF0621_1563, C9PRD9)
  urea + 2 H2O + H(+) = hydrogencarbonate + 2 NH4(+) [RHEA:20557]
